Organism: Solanum pennellii
Source: PlantRegMap (part 2 of 2)
Method: promoter scan with the factor's binding motif, no further support

Genes with the motif in their promoter, continued:
Sopen12g034650 Sopen04g034380 Sopen12g021590 Sopen01g034670 Sopen00g006440 Sopen10g003560 Sopen04g011290 Sopen09g008780 Sopen11g024640 Sopen04g014250 Sopen05g001110 Sopen08g024570 Sopen09g032070 Sopen03g040870 Sopen05g021580 Sopen05g014950 Sopen11g014430 Sopen06g004790 Sopen06g027540 Sopen02g023020 Sopen09g036110 Sopen03g013620 Sopen07g023450 Sopen12g025480 Sopen09g008230
Sopen02g005990 Sopen05g024020 Sopen07g008340 Sopen00g001600 Sopen03g001010 Sopen06g029370 Sopen10g019280 Sopen07g020570 Sopen11g023690 Sopen05g016420 Sopen09g008330 Sopen02g033440 Sopen05g005330 Sopen10g036110 Sopen09g010580 Sopen08g003520 Sopen03g021510 Sopen07g018790 Sopen10g016390 Sopen07g009440 Sopen05g034530 Sopen11g020190 Sopen12g013540 Sopen11g028280 Sopen02g038670
Sopen03g003410 Sopen04g013980 Sopen01g036870 Sopen04g026830 Sopen07g033170 Sopen02g035530 Sopen12g001030 Sopen02g031110 Sopen01g051750 Sopen06g033590 Sopen06g025620 Sopen01g012870 Sopen05g016180 Sopen02g019310 Sopen05g034850 Sopen06g020350 Sopen01g047410 Sopen09g022650 Sopen11g014910 Sopen04g020490 Sopen04g026920 Sopen08g014090 Sopen02g009090 Sopen04g019520 Sopen10g026980
Sopen03g038860 Sopen01g020100 Sopen08g014540 Sopen10g007610 Sopen04g013970 Sopen03g037120 Sopen08g029450 Sopen06g001710 Sopen02g017750 Sopen05g023130 Sopen12g018220 Sopen01g019040 Sopen01g035360 Sopen06g005850 Sopen10g022430 Sopen09g008990 Sopen02g001490 Sopen06g030080 Sopen10g007670 Sopen00g004640 Sopen03g009670 Sopen00g005030 Sopen08g014320 Sopen02g022560 Sopen05g009300
Sopen11g022130 Sopen05g013920 Sopen01g049630 Sopen10g025830 Sopen03g012320 Sopen07g019000 Sopen02g015470 Sopen01g054180 Sopen01g007070 Sopen08g006020 Sopen11g022490 Sopen01g042510 Sopen03g017030 Sopen02g025840 Sopen07g010050 Sopen12g025960 Sopen07g031780 Sopen04g021190 Sopen09g022220 Sopen12g029380 Sopen04g029530 Sopen12g025550 Sopen01g018740 Sopen07g015160 Sopen03g003240
Sopen01g021690 Sopen02g028250 Sopen10g030240 Sopen00g010080 Sopen03g022850 Sopen11g005100 Sopen10g023840 Sopen00g013130 Sopen05g020690 Sopen12g007780 Sopen11g015000 Sopen01g025660 Sopen04g006920 Sopen05g025470 Sopen02g008490 Sopen11g014540 Sopen11g013750 Sopen07g010020 Sopen02g037630 Sopen00g007440 Sopen05g011170 Sopen10g007980 Sopen10g017380 Sopen01g050710 Sopen10g016510
Sopen03g014970 Sopen07g034240 Sopen03g012350 Sopen06g030910 Sopen01g032570 Sopen10g013360 Sopen12g029180 Sopen11g006240 Sopen09g019830 Sopen04g035100 Sopen01g038940 Sopen05g013770 Sopen09g022980 Sopen01g014520 Sopen07g003950 Sopen01g043730 Sopen03g027150 Sopen07g010480 Sopen01g003210 Sopen11g013020 Sopen07g020960 Sopen00g011590 Sopen07g015180 Sopen07g018920 Sopen01g018640
Sopen10g008300 Sopen04g013220 Sopen10g028420 Sopen11g023770 Sopen10g027790 Sopen10g004900 Sopen04g017470 Sopen03g014620 Sopen12g028500 Sopen04g032350 Sopen07g018570 Sopen04g026220 Sopen07g007250 Sopen04g004720 Sopen05g023650 Sopen12g002080 Sopen10g028770 Sopen02g030830 Sopen07g026440 Sopen01g008990 Sopen00g006690 Sopen11g012870 Sopen12g008480 Sopen00g009460 Sopen07g017040
Sopen10g011090 Sopen09g018740 Sopen00g006630 Sopen03g012670 Sopen06g014980 Sopen03g003450 Sopen07g017080 Sopen09g022950 Sopen08g009400 Sopen02g031140 Sopen10g031730 Sopen12g022920 Sopen11g004700 Sopen11g008970 Sopen03g028030 Sopen07g034630 Sopen12g012510 Sopen03g030250 Sopen11g016150 Sopen07g030520 Sopen04g020240 Sopen06g013260 Sopen05g031900 Sopen05g013690 Sopen05g005530
Sopen07g025790 Sopen11g011470 Sopen04g010580 Sopen05g019770 Sopen07g034650 Sopen01g031440 Sopen04g030160 Sopen00g013990 Sopen00g010500 Sopen06g015160 Sopen06g030370 Sopen09g018620 Sopen06g006130 Sopen12g009140 Sopen07g009360 Sopen12g015840 Sopen06g020480 Sopen09g004880 Sopen07g009610 Sopen08g022180 Sopen10g005330 Sopen03g017080 Sopen11g011590 Sopen09g022610 Sopen06g006020
Sopen03g036610 Sopen06g011310 Sopen04g016230 Sopen11g014850 Sopen11g013540 Sopen12g012500 Sopen06g007150 Sopen05g033520 Sopen12g014000 Sopen08g009930 Sopen09g010960 Sopen04g035480 Sopen12g023330 Sopen03g013730 Sopen03g032970 Sopen05g003180 Sopen09g035000 Sopen02g017510 Sopen06g034640 Sopen11g016760 Sopen11g019530 Sopen09g018500 Sopen08g024130 Sopen11g026190 Sopen01g015490
Sopen09g027020 Sopen04g020670 Sopen06g029820 Sopen01g033310 Sopen01g007940 Sopen09g013040 Sopen04g005300 Sopen06g022180 Sopen03g024810 Sopen08g018820 Sopen03g001890 Sopen01g045090 Sopen10g014870 Sopen05g008580 Sopen03g019740 Sopen11g001630 Sopen01g014700 Sopen01g024730 Sopen11g014410 Sopen03g013600 Sopen07g009730 Sopen05g033530 Sopen02g031950 Sopen07g017710 Sopen03g019790
Sopen01g009890 Sopen10g020870 Sopen02g035460 Sopen09g019080 Sopen12g028290 Sopen11g006110 Sopen10g035030 Sopen10g017670 Sopen04g015510 Sopen09g022210 Sopen05g012660 Sopen06g027560 Sopen06g013760 Sopen03g025720 Sopen03g014210 Sopen09g021190 Sopen03g030960 Sopen08g002810 Sopen03g027210 Sopen10g013880 Sopen03g028100 Sopen01g027950 Sopen07g022210 Sopen02g003080 Sopen02g010950
Sopen10g012640 Sopen12g015180 Sopen03g018230 Sopen05g033690 Sopen01g034640 Sopen08g013820 Sopen10g005650 Sopen01g050750 Sopen09g014030 Sopen10g024210 Sopen04g009750 Sopen01g010970 Sopen00g002720 Sopen07g031600 Sopen02g004310 Sopen05g021480 Sopen10g003580 Sopen10g004370 Sopen05g003370 Sopen08g018260 Sopen07g032430 Sopen12g003940 Sopen01g009170 Sopen09g028020 Sopen03g013540
Sopen07g033290 Sopen00g006190 Sopen03g022660 Sopen07g032010 Sopen08g010430 Sopen11g019240 Sopen10g005640 Sopen11g018260 Sopen10g019920 Sopen04g009370 Sopen01g027470 Sopen05g018880 Sopen04g011270 Sopen09g008090 Sopen06g001300 Sopen03g006150 Sopen01g048840 Sopen05g009040 Sopen02g001850 Sopen10g020790 Sopen09g015590 Sopen03g035580 Sopen03g024270 Sopen11g021020 Sopen01g020790
Sopen05g017420 Sopen03g017620 Sopen11g009750 Sopen01g017790 Sopen03g015760 Sopen05g025840 Sopen04g003520 Sopen11g022320 Sopen05g028660 Sopen04g011780 Sopen04g034150 Sopen10g006400 Sopen02g006440 Sopen03g026980 Sopen02g002290 Sopen09g013140 Sopen02g038240 Sopen06g008610 Sopen06g027770 Sopen02g003970 Sopen02g005330 Sopen09g006080 Sopen05g026640 Sopen03g035130 Sopen03g018720
Sopen04g018440 Sopen04g002270 Sopen03g018260 Sopen12g013620 Sopen12g023430 Sopen06g026790 Sopen06g007900 Sopen12g018850 Sopen04g012310 Sopen05g016990 Sopen01g027790 Sopen11g009420 Sopen03g015740 Sopen09g014890 Sopen05g012070 Sopen02g015550 Sopen03g004700 Sopen06g022060 Sopen08g002490 Sopen08g006810 Sopen01g014120 Sopen10g017080 Sopen05g019490 Sopen01g016990 Sopen10g001970
Sopen07g022270 Sopen07g011840 Sopen07g007710 Sopen09g013170 Sopen03g036640 Sopen03g032720 Sopen00g001040 Sopen10g014010 Sopen09g016660 Sopen02g022510 Sopen06g015120 Sopen06g020940 Sopen02g029660 Sopen12g011360 Sopen04g026520 Sopen03g023930 Sopen12g008610 Sopen05g015910 Sopen05g005520 Sopen03g020150 Sopen05g013000 Sopen05g007600 Sopen05g012670 Sopen05g009730 Sopen10g010500
Sopen03g038360 Sopen01g033320 Sopen04g016470 Sopen00g008690 Sopen00g001840 Sopen10g035400 Sopen01g052630 Sopen09g022020 Sopen02g012110 Sopen09g005730 Sopen11g018440 Sopen07g026250 Sopen02g001760 Sopen12g025870 Sopen09g016510 Sopen01g003510 Sopen01g023160 Sopen02g022670 Sopen07g011250 Sopen07g006670 Sopen04g010080 Sopen07g025730 Sopen01g034650 Sopen05g002740 Sopen01g001700
Sopen02g014310 Sopen02g023000 Sopen05g012800 Sopen10g023810 Sopen03g009120 Sopen11g009230 Sopen03g009280 Sopen06g027270 Sopen10g025980 Sopen00g010450 Sopen07g002050 Sopen01g050500 Sopen11g017950 Sopen09g011670 Sopen04g014730 Sopen12g010820 Sopen00g005270 Sopen10g005940 Sopen03g013480 Sopen07g028020 Sopen06g029380 Sopen10g008910 Sopen12g003130 Sopen11g021840 Sopen09g012690
Sopen01g037970 Sopen05g034040 Sopen01g028010 Sopen08g015370 Sopen12g013850 Sopen07g009050 Sopen12g011830 Sopen11g029280 Sopen12g014940 Sopen08g002220 Sopen04g030350 Sopen00g012640 Sopen04g021180 Sopen07g014120 Sopen01g043230 Sopen10g015760 Sopen09g033890 Sopen11g009070 Sopen09g015600 Sopen04g031550 Sopen12g027220 Sopen02g008600 Sopen10g008100 Sopen02g035980 Sopen10g014190
Sopen05g001990 Sopen12g025070 Sopen12g004190 Sopen04g022170 Sopen10g020060 Sopen12g002190 Sopen10g001600 Sopen01g019410 Sopen12g019880 Sopen04g018730 Sopen11g015980 Sopen00g004450 Sopen06g006640 Sopen10g016360 Sopen00g001850 Sopen01g037690 Sopen09g013930 Sopen08g027260 Sopen02g007730 Sopen08g013780 Sopen04g001790 Sopen02g031310 Sopen03g002250 Sopen06g017510 Sopen10g006660
Sopen06g008240 Sopen03g025090 Sopen05g032730 Sopen02g028000 Sopen12g005930 Sopen05g004030 Sopen07g009370 Sopen08g004490 Sopen06g019840 Sopen01g040990 Sopen11g014220 Sopen04g029620 Sopen04g014650 Sopen01g052690 Sopen07g016330 Sopen10g014700 Sopen06g028620 Sopen03g026460 Sopen10g013210 Sopen02g021590 Sopen03g014290 Sopen10g034760 Sopen11g023080 Sopen05g030850 Sopen08g009890
Sopen04g030070 Sopen01g022080 Sopen10g024470 Sopen05g019910 Sopen05g027630 Sopen05g031160 Sopen06g018740 Sopen09g026160 Sopen12g029080 Sopen12g025380 Sopen11g025160 Sopen09g026640 Sopen11g015690 Sopen02g015770 Sopen08g011700 Sopen04g035180 Sopen06g001240 Sopen07g015770 Sopen04g011120 Sopen00g006020 Sopen06g029880 Sopen11g003800 Sopen07g022280 Sopen11g009090 Sopen00g008500
Sopen11g020580 Sopen02g030450 Sopen10g007770 Sopen06g013420 Sopen05g021440 Sopen10g024810 Sopen01g039640 Sopen06g003800 Sopen01g004730 Sopen12g020900 Sopen11g010860 Sopen10g023680 Sopen06g004700 Sopen02g015460 Sopen09g006900 Sopen11g017150 Sopen12g013860 Sopen10g009180 Sopen11g003540 Sopen01g021680 Sopen03g038940 Sopen08g007260 Sopen08g019250 Sopen05g032620 Sopen08g002130
Sopen03g030690 Sopen08g001290 Sopen03g040130 Sopen00g010790 Sopen09g006420 Sopen10g010880 Sopen11g003150 Sopen10g018420 Sopen01g045080 Sopen05g017740 Sopen09g012120 Sopen10g008740 Sopen01g039330 Sopen03g023400 Sopen07g024960 Sopen06g001080 Sopen10g032830 Sopen05g029300 Sopen03g019500 Sopen03g010180 Sopen05g016600 Sopen08g015040 Sopen09g035150 Sopen03g019730 Sopen06g025100
Sopen08g010290 Sopen08g008970 Sopen12g011950 Sopen12g016960 Sopen07g024950 Sopen03g036680 Sopen02g002760 Sopen03g015960 Sopen11g010580 Sopen05g021270 Sopen06g012410 Sopen03g041350 Sopen10g031500 Sopen03g003470 Sopen03g015120 Sopen08g013890 Sopen03g019030 Sopen12g019950 Sopen01g017160 Sopen02g034400 Sopen09g024130 Sopen07g014180 Sopen08g028860 Sopen03g036570 Sopen03g018790
Sopen11g012170 Sopen06g015350 Sopen09g029290 Sopen01g050030 Sopen11g024600 Sopen00g013010 Sopen03g025840 Sopen00g002650 Sopen03g019630 Sopen01g014300 Sopen01g039440 Sopen07g020580 Sopen07g023730 Sopen05g018870 Sopen12g030710 Sopen03g008460 Sopen10g007320 Sopen03g024170 Sopen07g018690 Sopen02g015820 Sopen11g029210 Sopen07g008450 Sopen06g019600 Sopen05g024920 Sopen00g001820
Sopen11g012730 Sopen10g010230 Sopen07g034680 Sopen04g024650 Sopen09g024310 Sopen02g016000 Sopen07g024080 Sopen03g041330 Sopen09g004120 Sopen00g013170 Sopen06g012960 Sopen06g028350 Sopen12g027430 Sopen07g032400 Sopen03g010150 Sopen06g017310 Sopen04g025020 Sopen05g027640 Sopen04g015410 Sopen08g031590 Sopen07g027560 Sopen06g020150 Sopen04g005680 Sopen08g017290 Sopen06g005080
Sopen12g012220 Sopen02g001530 Sopen08g012460 Sopen03g017740 Sopen08g006770 Sopen10g002320 Sopen09g003980 Sopen05g005060 Sopen05g015440 Sopen10g005530 Sopen08g027770 Sopen11g020130 Sopen06g009700 Sopen03g012510 Sopen00g012120 Sopen03g010660 Sopen09g026900 Sopen01g052680 Sopen11g020160 Sopen10g022800 Sopen09g031240 Sopen02g002320 Sopen05g026710 Sopen10g028660 Sopen05g018640
Sopen10g009210 Sopen02g034040 Sopen03g028930 Sopen12g027840 Sopen01g034810 Sopen10g014110 Sopen09g027090 Sopen01g031640 Sopen07g018400 Sopen00g001860 Sopen01g052960 Sopen02g007930 Sopen05g030390 Sopen01g032980 Sopen04g034590 Sopen04g036590 Sopen01g029670 Sopen10g017330 Sopen00g001730 Sopen03g009660 Sopen12g003770 Sopen02g031700 Sopen05g028260 Sopen03g005470 Sopen04g006770
Sopen12g011780 Sopen12g024520 Sopen01g015180 Sopen03g027120 Sopen09g019540 Sopen03g038460 Sopen10g012540 Sopen06g005090 Sopen03g017920 Sopen09g007870 Sopen05g015110 Sopen09g016350 Sopen09g006510 Sopen05g027150 Sopen06g019850 Sopen04g019870 Sopen05g012650 Sopen00g011090 Sopen05g031640 Sopen09g022490 Sopen02g001750 Sopen04g019430 Sopen05g018560 Sopen00g001690 Sopen03g010400
Sopen09g021290 Sopen04g032120 Sopen11g028670 Sopen08g031530 Sopen02g014370 Sopen09g021280 Sopen04g021850 Sopen12g034550 Sopen04g025750 Sopen05g010520 Sopen04g026310 Sopen09g011810 Sopen02g009130 Sopen00g003520 Sopen08g001190 Sopen06g030540 Sopen10g001740 Sopen01g023990 Sopen06g012810 Sopen09g002690 Sopen07g034410 Sopen01g030140 Sopen01g007790 Sopen01g042960 Sopen06g010040
Sopen06g007550 Sopen04g023830 Sopen07g025530 Sopen02g033710 Sopen05g011140 Sopen05g025540 Sopen08g006470 Sopen05g025530 Sopen03g032400 Sopen01g051090 Sopen03g008340 Sopen08g009030 Sopen11g019510 Sopen03g033550 Sopen07g018640 Sopen01g052720 Sopen05g020970 Sopen05g024640 Sopen08g001500 Sopen03g038300 Sopen10g034430 Sopen08g020670 Sopen07g027360 Sopen08g031360 Sopen07g031860
Sopen05g011880 Sopen06g015660 Sopen07g015270 Sopen10g007150 Sopen03g003590 Sopen06g015270 Sopen00g002240 Sopen07g005890 Sopen06g013670 Sopen12g009760 Sopen07g014110 Sopen03g015880 Sopen04g032300 Sopen12g009380 Sopen09g012000 Sopen06g020610 Sopen05g017100 Sopen11g010200 Sopen02g032270 Sopen03g029210 Sopen02g026050 Sopen10g007460 Sopen12g034830 Sopen03g039730 Sopen09g020320
Sopen03g016800 Sopen05g019650 Sopen08g006180 Sopen10g022470 Sopen04g011990 Sopen03g012100 Sopen03g036470 Sopen08g017160 Sopen10g011240 Sopen01g025940 Sopen12g029350 Sopen04g009090 Sopen09g010260 Sopen03g011000 Sopen07g032810 Sopen03g024880 Sopen01g037550 Sopen03g012560 Sopen02g006260 Sopen01g044420 Sopen02g038680 Sopen04g022250 Sopen09g005200 Sopen12g013820 Sopen11g019030
Sopen11g004020 Sopen02g027180 Sopen12g001200 Sopen08g027430 Sopen03g018610 Sopen10g007190 Sopen04g029180 Sopen03g003330 Sopen06g013470 Sopen05g013850 Sopen10g012620 Sopen07g002370 Sopen01g026610 Sopen01g021120 Sopen03g034030 Sopen09g024660 Sopen01g008520 Sopen12g019330 Sopen03g015080 Sopen09g020410 Sopen02g027260 Sopen09g025210 Sopen09g018710 Sopen12g030290 Sopen07g009220
Sopen04g015180 Sopen03g041060 Sopen01g031190 Sopen10g005930 Sopen01g031450 Sopen11g022960 Sopen03g024890 Sopen03g024430 Sopen01g038700 Sopen01g007150 Sopen01g009440 Sopen03g004950 Sopen10g007730 Sopen06g025930 Sopen01g012380 Sopen04g024780 Sopen07g009430 Sopen10g031990 Sopen01g026740 Sopen07g014500 Sopen04g014820 Sopen02g029500 Sopen04g006270 Sopen09g018640 Sopen06g026370
Sopen09g014110 Sopen01g026670 Sopen01g051740 Sopen00g004820 Sopen03g032160 Sopen05g019240 Sopen02g006030 Sopen02g007910 Sopen02g032310 Sopen10g007780 Sopen11g014830 Sopen00g006750 Sopen01g044440 Sopen01g019700 Sopen12g016740 Sopen03g003430 Sopen03g040190 Sopen10g011640 Sopen05g020940 Sopen06g004860 Sopen09g022620 Sopen11g020710 Sopen12g026460 Sopen09g014680 Sopen06g009630
Sopen02g027890 Sopen10g025240 Sopen07g016300 Sopen08g011520 Sopen08g008990 Sopen10g030410 Sopen12g027470 Sopen07g020170 Sopen03g002620 Sopen06g027240 Sopen12g001010 Sopen10g016270 Sopen09g024980 Sopen10g015890 Sopen05g023180 Sopen10g010310 Sopen05g002440 Sopen10g032340 Sopen11g019490 Sopen04g001040 Sopen01g035430 Sopen04g006180 Sopen07g008680 Sopen05g014920 Sopen00g003200
Sopen11g008460 Sopen04g019360 Sopen01g039190 Sopen07g002980 Sopen10g019380 Sopen03g040480 Sopen07g017600 Sopen02g013180 Sopen12g017300 Sopen08g018890 Sopen11g014370 Sopen09g018390 Sopen09g027440 Sopen10g034040 Sopen10g014950 Sopen02g010390 Sopen01g042650 Sopen06g019570 Sopen03g024390 Sopen11g011150 Sopen04g029700 Sopen01g013840 Sopen08g010680 Sopen01g011120 Sopen03g024820
Sopen02g013360 Sopen10g022290 Sopen09g024810 Sopen07g020700 Sopen06g033840 Sopen01g043660 Sopen06g016820 Sopen11g023010 Sopen02g004320 Sopen04g025060 Sopen05g017000 Sopen09g025930 Sopen04g018380 Sopen11g016810 Sopen00g001680 Sopen10g019010 Sopen05g003590 Sopen11g015740 Sopen10g017150 Sopen08g027610 Sopen03g011280 Sopen04g017760 Sopen06g008290 Sopen05g024970 Sopen08g008220
Sopen07g012530 Sopen08g006970 Sopen02g022990 Sopen02g038540 Sopen07g018530 Sopen08g020590 Sopen03g024470 Sopen01g030260 Sopen07g012760 Sopen03g001540 Sopen05g014590 Sopen02g023010 Sopen01g038730 Sopen09g032860 Sopen02g007590 Sopen04g024320 Sopen10g007970 Sopen01g014180 Sopen08g007650 Sopen03g040350 Sopen07g025320 Sopen11g004650 Sopen06g029440 Sopen03g017300 Sopen06g010430
Sopen01g017970 Sopen02g016340 Sopen06g010390 Sopen03g021180 Sopen02g038360 Sopen07g007160 Sopen02g024060 Sopen01g013960 Sopen10g007700 Sopen01g017040 Sopen05g034480 Sopen04g029770 Sopen00g012400 Sopen06g022410 Sopen06g019450 Sopen03g017500 Sopen07g016350 Sopen04g002590 Sopen08g026120 Sopen01g048660 Sopen06g027390 Sopen09g021680 Sopen01g052400 Sopen12g014150 Sopen09g033230
Sopen00g013160 Sopen05g022000 Sopen03g033030 Sopen03g037570 Sopen12g020000 Sopen02g018700 Sopen03g004030 Sopen12g020160 Sopen11g022290 Sopen07g013860 Sopen03g035760 Sopen09g021010 Sopen09g019910 Sopen05g021450 Sopen08g009280 Sopen00g006720 Sopen00g008050 Sopen02g020090 Sopen02g004940 Sopen02g039040 Sopen02g035450 Sopen07g024850

Regulon: Sopen02g034520 targets
